A KEGG organism pathway
Organism: Felis catus (domestic cat) (Eukaryotes > Animals > Mammals > Carnivora)
Derived from the reference map by orthology, which does not show that the pathway is active here.

Interactions and regulation (reference wiring, genes placed by orthology)
Key: -> activation, -| inhibition, => induced expression, =| repressed expression, --- binding, -+- dissociation, ..> indirect effect, -/- lost interaction, ... state change.
TNFRSF1A -> FADD
FADD -> CASP8
CASP8 -> CASP7
BID group (BID, BCL2L11, PMAIP1, BBC3) -| BCL2/BCL2L1
BCL2/BCL2L1 -| BAX; BAK1
DIABLO -| BIRC2 group (BIRC2, XIAP, BIRC5, 101083444 [BIRC2_3])
BIRC2 group -| CASP9; CASP7; CASP3
CASP9 -> CASP7; CASP3
HTRA2 -| BIRC2 group
SEPTIN4 -| BIRC2 group
101088122 [CYC] group (101088122 [CYC], 101088339 [CYC], 101094614 [CYC], 101098213 [CYC], 101100947 [CYC], 109503558 [CYC]) -> APAF1
APAF1 -> CASP9
MAPK9/MAPK8/MAPK10 -> APAF1 (indirect effect)
BIRC7 -| CASP7
NGFR -> FADD
BCL2L1 -| BAK1

Genes
APAF1 (768257): apoptotic protease-activating factor 1 isoform X1 [K02084]
BAX (493837): apoptosis regulator BAX [K02159]
BCL2 (493934): apoptosis regulator Bcl-2 [K02161]
CASP3 (493932): caspase-3 [K02187; EC 3.4.22.56]
FADD (101087871): FAS-associated death domain protein [K02373]
BOK (768266): Bcl-2-related ovarian killer protein [K02561]
NGFR (101101519): LOW QUALITY PROTEIN: tumor necrosis factor receptor superfamily member 16 [K02583]
TNFRSF1A (493957): tumor necrosis factor receptor superfamily member 1A precursor [K03158]
CASP7 (768262): caspase-7 isoform X1 [K04397; EC 3.4.22.60]
CASP8 (100142684): caspase-8 isoform X1 [K04398; EC 3.4.22.61]
CASP9 (768260): caspase-9 isoform X1 [K04399; EC 3.4.22.62]
MAPK9 (101084765): mitogen-activated protein kinase 9 isoform X1 [K04440; EC 2.7.11.24]
MAPK8 (101091310): mitogen-activated protein kinase 8 isoform X1 [K04440; EC 2.7.11.24]
MAPK10 (101101463): mitogen-activated protein kinase 10 isoform X1 [K04440; EC 2.7.11.24]
BCL2L1 (493701): bcl-2-like protein 1 [K04570]
XIAP (101090594): LOW QUALITY PROTEIN: E3 ubiquitin-protein ligase XIAP [K04725; EC 2.3.2.27]
BID (100502578): BH3-interacting domain death agonist [K04726]
BECN2 (101094563): beclin-2 [K08334]
BECN1 (101101015): beclin-1 isoform X2 [K08334]
HTRA2 (768259): serine protease HTRA2, mitochondrial isoform X1 [K08669; EC 3.4.21.108]
BIRC5 (493835): baculoviral IAP repeat-containing protein 5 [K08731]
101088122: cytochrome c-like [K08738]
101088339: cytochrome c [K08738]
101094614: cytochrome c [K08738]
101098213: cytochrome c [K08738]
101100947: cytochrome c [K08738]
109503558: cytochrome c [K08738]
PMAIP1 (102900397): phorbol-12-myristate-13-acetate-induced protein 1 [K10131]
BBC3 (111558033): bcl-2-binding component 3 [K10132]
DIABLO (768282): diablo homolog, mitochondrial [K10522]
BIRC6 (101087396): LOW QUALITY PROTEIN: baculoviral IAP repeat-containing protein 6 [K10586; EC 2.3.2.23]
BAK1 (101093435): bcl-2 homologous antagonist/killer [K14021]
101083444: baculoviral IAP repeat-containing protein 3 [K16060]
BIRC2 (101101663): baculoviral IAP repeat-containing protein 2 [K16060]
BIRC7 (101080371): baculoviral IAP repeat-containing protein 7 isoform X1 [K16061]
BCL2L11 (101084615): bcl-2-like protein 11 isoform X2 [K16341]
SEPTIN4 (101096522): septin-4 isoform X3 [K16943]

This pathway is Apoptosis - multiple species - Felis catus (domestic cat).
KEGG pathway fca04215
Class: Cellular Processes > Cell growth and death

Apoptosis is an evolutionarily conserved process used by multicellular organisms to developmentally regulate cell number or to eliminate cells that are potentially detrimental to the organism. The major players are caspases, caspase inhibitors, members of the Bcl-2 family of pro- and anti-apoptotic proteins and adaptors of the Ced-4/APAF-1 type. Mammals, by comparison with Caenorhabditis and Drosophila, exhibit highly complex extrinsic and intrinsic pathways for apoptosis induction. However, recent analyses of whole genome sequences from cnidarians (e.g. Hydra) suggest that the caspase and Bcl-2 families were already highly complex in cnidarians and that Caenorhabditis and Drosophila lost many of the genes involved in apoptosis.
